One subsystem of EMBL GEMs Desulfotomaculum geothermicum DSM 3669, a genome-scale metabolic model of Desulfotomaculum geothermicum DSM 3669: 13 reactions and 14 genes.
The model file names no subsystems; reactions are grouped by the subsystem or pathway that their identifiers have in BiGG, VMH, KEGG or MetaCyc, so a group may be only a fragment of its pathway.

1. Alanyl aminopeptidase (cys-gly), EC 3.4.13.18
   Cys-Gly + H2O => L-Cysteine + Glycine  (cytosol)
   Genes: WP_092482679.1

2. Cysteine synthase  Thiosulfate, EC 2.5.1.47, 2.5.1.49, 4.2.99.8
   O-Acetyl-L-serine + Reduced thioredoxin + Thiosulfate <=> Acetate + L-Cysteine + H+ + Sulfite + Oxidized thioredoxin  (cytosol)
   Genes: WP_092483093.1

3. Cysteine desulfurase
   L-Cysteine => L-Alanine + Sulfur  (cytosol)
   Genes: WP_092482733.1

4. Cysteine transaminase, EC 2.6.1.3
   2-Oxoglutarate + L-Cysteine <=> L-Glutamate + Mercaptopyruvate  (cytosol)
   Genes: WP_092483207.1

5. Sulfate adenyltransferase, EC 2.7.7.4
   ATP + GTP + H2O + Sulfate => Adenosine 5'-phosphosulfate + GDP + Phosphate + Diphosphate  (cytosol)
   Genes: WP_092484671.1

6. Adenylyl-sulfate kinase, EC 2.7.1.25
   Adenosine 5'-phosphosulfate + ATP => ADP + H+ + 3'-Phosphoadenylyl sulfate  (cytosol)
   Genes: WP_092482005.1 or WP_092485484.1 or WP_092486353.1

7. Phosphoadenylyl-sulfate reductase (thioredoxin), EC 1.8.4.8
   3'-Phosphoadenylyl sulfate + Reduced thioredoxin => 2 H+ + Adenosine 3',5'-bisphosphate + Sulfite + Oxidized thioredoxin  (cytosol)
   Genes: WP_092482663.1 or WP_092482681.1

8. 3',5'-bisphosphate nucleotidase, EC 3.1.3.7
   H2O + Adenosine 3',5'-bisphosphate => AMP + Phosphate  (cytosol)

9. Phosphoadenylyl-sulfate reductase (glutaredoxin), EC 1.8.4.8
   Glutaredoxin (reduced) + 3'-Phosphoadenylyl sulfate => Glutaredoxin (oxidized) + 2 H+ + Adenosine 3',5'-bisphosphate + Sulfite  (cytosol)

10. Serine O-acetyltransferase, EC 2.3.1.30
   Acetyl-CoA + L-Serine <=> O-Acetyl-L-serine + CoA  (cytosol)
   Genes: WP_092484350.1

11. Cysteine synthase, EC 2.5.1.65
   O-Acetyl-L-serine + Hydrogen sulfide => Acetate + L-Cysteine + H+  (cytosol)
   Genes: WP_092483093.1 or WP_092483634.1 or WP_092486552.1

12. Cysteine synthase, EC 2.5.1.47, 2.5.1.65
   O-Acetyl-L-serine + Hydrogen sulfide => Acetate + L-Cysteine  (cytosol)
   Genes: WP_092483093.1

13. O-acetyl-L-serine sulfhydrylase, EC 2.5.1.47
   O-Acetyl-L-serine + Thiosulfate => Acetate + S-Sulfo-L-cysteine  (cytosol)
   Genes: WP_092481776.1 or WP_092483093.1

Genes: WP_092482005.1, WP_092485484.1, WP_092486353.1, WP_092483093.1, WP_092482679.1, WP_092482733.1, WP_092483634.1, WP_092486552.1, WP_092483207.1, WP_092482663.1, WP_092482681.1, WP_092484671.1, WP_092484350.1, WP_092481776.1

Subsystem: Cysteine Metabolism